Lysine degradation - Physcomitrium patens (spreading earthmoss)
KEGG pathway ppp00310
Organism: Physcomitrium patens (spreading earthmoss) (Eukaryotes > Plants > other Land plants > Mosses)
Projected from a reference pathway through KEGG orthologs, so not all of it need apply to this organism.
Class: Metabolism > Amino acid metabolism

[Reactions]
* Crotonoyl-CoA => (S)-3-Hydroxybutanoyl-CoA. (S)-3-Hydroxybutanoyl-CoA <=> Crotonoyl-CoA + H2O (R03026, EC 4.2.1.17). Catalysed by enoyl-CoA hydratase: 112285333; enoyl-CoA hydratase: 112286081.
* Acetoacetyl-CoA => Acetyl-CoA. 2 Acetyl-CoA <=> CoA + Acetoacetyl-CoA (R00238, EC 2.3.1.9). Catalysed by acetyl-CoA C-acetyltransferase: 112281670, 112284731.
* L-Lysine => N6-(L-1,3-Dicarboxypropyl)-L-lysine. N6-(L-1,3-Dicarboxypropyl)-L-lysine + NADP+ + H2O <=> L-Lysine + 2-Oxoglutarate + NADPH + H+ (R00716, EC 1.5.1.8). Catalysed by alpha-aminoadipic semialdehyde synthase: 112278437.
* N6-(L-1,3-Dicarboxypropyl)-L-lysine <=> L-2-Aminoadipate 6-semialdehyde. N6-(L-1,3-Dicarboxypropyl)-L-lysine + NAD+ + H2O <=> L-Glutamate + L-2-Aminoadipate 6-semialdehyde + NADH + H+ (R02313, EC 1.5.1.9). Catalysed by alpha-aminoadipic semialdehyde synthase: 112278437.
* L-2-Aminoadipate 6-semialdehyde => L-2-Aminoadipate. L-2-Aminoadipate 6-semialdehyde + NAD+ + H2O <=> L-2-Aminoadipate + NADH + H+ (R03102, EC 1.2.1.31). Catalysed by aldehyde dehydrogenase family 7 member A1: 112278756.
* L-2-Aminoadipate 6-semialdehyde => L-2-Aminoadipate. L-2-Aminoadipate 6-semialdehyde + NADP+ + H2O <=> L-2-Aminoadipate + NADPH + H+ (R03103, EC 1.2.1.31). Catalysed by aldehyde dehydrogenase family 7 member A1: 112278756.
* [Dihydrolipoyllysine-residue succinyltransferase] S-glutaryldihydrolipoyllysine => Glutaryl-CoA. Glutaryl-CoA + Enzyme N6-(dihydrolipoyl)lysine <=> CoA + [Dihydrolipoyllysine-residue succinyltransferase] S-glutaryldihydrolipoyllysine (R02571, EC 2.3.1.61). Catalysed by 2-oxoglutarate dehydrogenase E2 component (dihydrolipoamide succinyltransferase): 112282336, 112284418.
* Enzyme N6-(dihydrolipoyl)lysine => Enzyme N6-(lipoyl)lysine. Enzyme N6-(dihydrolipoyl)lysine + NAD+ <=> Enzyme N6-(lipoyl)lysine + NADH + H+ (R07618, EC 1.8.1.4). Catalysed by dihydrolipoyl dehydrogenase: 112279495, 112285656, 112290022, 112294508.
* L-Pipecolate => (S)-2,3,4,5-Tetrahydropyridine-2-carboxylate. L-Pipecolate + Oxygen <=> (S)-2,3,4,5-Tetrahydropyridine-2-carboxylate + Hydrogen peroxide (R02204, EC 1.5.3.7). Catalysed by sarcosine oxidase / L-pipecolate oxidase: 112287110.
* Protein lysine => Protein N6-methyl-L-lysine. Protein lysine + S-Adenosyl-L-methionine <=> Protein N6-methyl-L-lysine + S-Adenosyl-L-homocysteine (R03875, EC 2.1.1.354, 2.1.1.355, 2.1.1.357, 2.1.1.369, 2.1.1.60). Catalysed by [histone H3]-lysine9 N-trimethyltransferase EHMT: 112281546, 112273076; [histone H3]-lysine4/36 N-trimethyltransferase SMYD: 112295889; [histone H3]-lysine36 N-dimethyltransferase SETMAR: 112295395; calmodulin-lysine N-methyltransferase: 112293750; [histone H3]-lysine4 N-trimethyltransferase ATXR3: 112288888, 112285137; [histone H3]-lysine27 N-methyltransferase: 112276717.
* Protein N6-methyl-L-lysine => Protein N6,N6-dimethyl-L-lysine. S-Adenosyl-L-methionine + Protein N6-methyl-L-lysine <=> S-Adenosyl-L-homocysteine + Protein N6,N6-dimethyl-L-lysine (R04866, EC 2.1.1.354, 2.1.1.355, 2.1.1.357, 2.1.1.60). Catalysed by [histone H3]-lysine9 N-trimethyltransferase EHMT: 112281546, 112273076; [histone H3]-lysine4/36 N-trimethyltransferase SMYD: 112295889; [histone H3]-lysine36 N-dimethyltransferase SETMAR: 112295395; calmodulin-lysine N-methyltransferase: 112293750; [histone H3]-lysine4 N-trimethyltransferase ATXR3: 112288888, 112285137.
* Protein N6,N6-dimethyl-L-lysine => Protein N6,N6,N6-trimethyl-L-lysine. S-Adenosyl-L-methionine + Protein N6,N6-dimethyl-L-lysine <=> S-Adenosyl-L-homocysteine + Protein N6,N6,N6-trimethyl-L-lysine (R04867, EC 2.1.1.354, 2.1.1.355, 2.1.1.60). Catalysed by [histone H3]-lysine9 N-trimethyltransferase EHMT: 112281546, 112273076; [histone H3]-lysine4/36 N-trimethyltransferase SMYD: 112295889; calmodulin-lysine N-methyltransferase: 112293750; [histone H3]-lysine4 N-trimethyltransferase ATXR3: 112288888, 112285137.
* 4-Trimethylammoniobutanal => 4-Trimethylammoniobutanoate. 4-Trimethylammoniobutanal + NAD+ + H2O <=> 4-Trimethylammoniobutanoate + NADH + H+ (R03283, EC 1.2.1.3). Catalysed by aldehyde dehydrogenase (NAD+): 112274791, 112282926, 112281305, 112286636, 112294761, 112295892; aldehyde dehydrogenase family 7 member A1: 112278756.
